MapMan bin: RNA processing > RNA chaperone activities
Species: Oropetium thomaeum
Database: MapMan bin assignment (PLAZA 5.0)
Identifier: 16.7
Parent bin: RNA processing
Child terms with annotated genes: RNA processing > RNA chaperone activities > RNA chaperone (CSP) (2); RNA processing > RNA chaperone activities > RNA chaperone (RZ1) (2); RNA processing > RNA chaperone activities > RNA chaperone (LA/IRP2) (2)

RNA processing > RNA chaperone activities > RNA chaperone (CSP) (2):
Ot_Chr1_g11112, Ot_Chr1_gn31411

RNA processing > RNA chaperone activities > RNA chaperone (RZ1) (2):
Ot_Chr4_g08189, Ot_Chr7_g23054

RNA processing > RNA chaperone activities > RNA chaperone (LA/IRP2) (2):
Ot_Chr1_g02723, Ot_Chr6_g12005
